Sucrose metabolism in Clostridium muellerianum

Class: Glycan biosynthesis. Proteins placed by automatic annotation (unreviewed entries).

Other members. Genes: HBE96_14230 (A0A7Y0HQ70)
